Dimethylallyl diphosphate biosynthesis in Erpornis zantholeuca

Class: Isoprenoid biosynthesis. Proteins placed by automatic annotation (unreviewed entries).

Sub-pathway: dimethylallyl diphosphate from isopentenyl diphosphate
Step 1 of 1: isopentenyl-diphosphate Delta-isomerase (EC 5.3.3.2). Genes: Idi1 (ERPZAN_R04224, A0A7L2XPG0)
  isopentenyl diphosphate = dimethylallyl diphosphate [RHEA:23284]
